Organism: Thermohalobacter berrensis. Proteins placed by automatic annotation (unreviewed entries).

Sub-pathway: S-adenosylmethioninamine from S-adenosyl-L-methionine
Step 1 of 1: adenosylmethionine decarboxylase (EC 4.1.1.50). Genes: speH (BET03_13100, A0A419T0F5)
  S-adenosyl-L-methionine + H(+) = S-adenosyl 3-(methylsulfanyl)propylamine + CO2 [RHEA:15981]

Pathway: S-adenosylmethioninamine biosynthesis (amine and polyamine biosynthesis) in Thermohalobacter berrensis.
